A KEGG organism pathway
Organism: Paraburkholderia graminis (Prokaryotes > Bacteria > Betaproteobacteria > Paraburkholderia)
Derived from the reference map by orthology, which does not show that the pathway is active here.

## Reactions
  Malonyl-CoA + Acyl-carrier protein => Malonyl-[acyl-carrier protein]. Malonyl-CoA + Acyl-carrier protein <=> CoA + Malonyl-[acyl-carrier protein] (R01626, EC 2.3.1.39). Catalysed by [acyl-carrier-protein] S-malonyltransferase: fabD (CUJ91_13005).
  Apo-[acyl-carrier protein] => Acyl-carrier protein. CoA + Apo-[acyl-carrier protein] <=> Adenosine 3',5'-bisphosphate + Acyl-carrier protein (R01625, EC 2.7.8.7). Catalysed by holo-[acyl-carrier protein] synthase: CUJ91_12925.

## Other genes on the map
  CUJ91_12995: acyl carrier protein [K02078]
  CUJ91_13705: acyl carrier protein [K02078]
  CUJ91_13710: acyl carrier protein [K02078]

Name of this pathway: Mycolic acid biosynthesis - Paraburkholderia graminis
KEGG pathway pgp00074
Class: Metabolism > Lipid metabolism
